# Nucleotide metabolism > pyrimidines > catabolism > pseudouridine catabolic pathway > pseudouridine monophosphate glycosylase (PUMY)

Organism: Cucumis sativus
Source: MapMan bin assignment (MapMan store resource 536)

Genes assigned to this bin (1):
- csav3_1g043140

Identifier: 6.2.4.7.2
Parent bin: Nucleotide metabolism > pyrimidines > catabolism > pseudouridine catabolic pathway
